Carbon fixation pathways in prokaryotes - Tenacibaculum finnmarkense
KEGG pathway tfi00720
Organism: Tenacibaculum finnmarkense (Prokaryotes > Bacteria > Bacteroidota > Tenacibaculum)
Derived from the reference map by orthology, which does not show that the pathway is active here.
Only part of this genome's gene assignments is listed here.
Class: Metabolism > Energy metabolism

Phosphate acetyltransferase-acetate kinase pathway, acetyl-CoA => acetate (module M00579, complete in this genome)
1) Acetyl-CoA <=> Acetyl phosphate. Acetyl-CoA + Orthophosphate <=> CoA + Acetyl phosphate (R00230, EC 2.3.1.8). Catalysed by phosphate acetyltransferase: pta (PJJ26_02925).
2) Acetyl phosphate <=> Acetate. ATP + Acetate <=> ADP + Acetyl phosphate (R00315, EC 2.7.2.1). Catalysed by acetate kinase: PJJ26_02930.

Reductive citrate cycle (Arnon-Buchanan cycle) (module M00173, partly present)
1) Acetyl-CoA => Pyruvate. Reaction R01196 or R10866.
2) Pyruvate => Phosphoenolpyruvate. Reaction R00199 or R00206.
3) Phosphoenolpyruvate => Oxaloacetate. Reaction R00345.
* Alternative to steps 2-3: Pyruvate => Oxaloacetate. ATP + Pyruvate + HCO3- <=> ADP + Orthophosphate + Oxaloacetate (R00344, EC 6.4.1.1). Catalysed by pyruvate carboxylase: PJJ26_10510.
4) Oxaloacetate => (S)-Malate. (S)-Malate + NAD+ <=> Oxaloacetate + NADH + H+ (R00342, EC 1.1.1.37). Catalysed by malate dehydrogenase: mdh (PJJ26_10525).
5) (S)-Malate <=> Fumarate. (S)-Malate <=> Fumarate + H2O (R01082, EC 4.2.1.2). Catalysed by fumarate hydratase, class II: fumC (PJJ26_04960).
6) Fumarate <=> Succinate. Quinone + Succinate <=> Hydroquinone + Fumarate (R02164, EC 1.3.5.1). Catalysed by succinate dehydrogenase flavoprotein subunit: PJJ26_13285; succinate dehydrogenase iron-sulfur subunit: PJJ26_13280; succinate dehydrogenase cytochrome b subunit: PJJ26_13290.
7) Succinate => Succinyl-CoA. ATP + Succinate + CoA <=> ADP + Orthophosphate + Succinyl-CoA (R00405, EC 6.2.1.5). Catalysed by succinyl-CoA synthetase alpha subunit: sucD (PJJ26_05360); succinyl-CoA synthetase beta subunit: sucC (PJJ26_03775).
8) Succinyl-CoA => 2-Oxoglutarate. Reaction R01197.
9) 2-Oxoglutarate => Isocitrate. Isocitrate + NADP+ <=> 2-Oxoglutarate + CO2 + NADPH + H+ (R00267, EC 1.1.1.42). Catalysed by isocitrate dehydrogenase: PJJ26_04795.
10) Isocitrate => cis-Aconitate. Isocitrate <=> cis-Aconitate + H2O (R01900, EC 4.2.1.3). Catalysed by aconitate hydratase 2 / 2-methylisocitrate dehydratase: PJJ26_06155; aconitate hydratase A / 2-methylisocitrate dehydratase: PJJ26_06160.
11) cis-Aconitate => Citrate. Citrate <=> cis-Aconitate + H2O (R01325, EC 4.2.1.3). Catalysed by aconitate hydratase 2 / 2-methylisocitrate dehydratase: PJJ26_06155; aconitate hydratase A / 2-methylisocitrate dehydratase: PJJ26_06160.
12) Citrate => (3S)-Citryl-CoA. Reaction R01322.
13) (3S)-Citryl-CoA => Oxaloacetate + Acetyl-CoA. Reaction R00354.

Further reactions
* Acetyl-CoA => Malonyl-CoA. ATP + Acetyl-CoA + HCO3- <=> ADP + Orthophosphate + Malonyl-CoA (R00742, EC 6.4.1.2). Catalysed by acetyl-CoA carboxylase, biotin carboxylase subunit: accC (PJJ26_11680); acetyl-CoA carboxylase carboxyl transferase subunit beta: accD (PJJ26_02785); acetyl-CoA carboxylase biotin carboxyl carrier protein: accB (PJJ26_11675).
* (S)-Methylmalonyl-CoA => (R)-Methylmalonyl-CoA. (R)-Methylmalonyl-CoA <=> (S)-Methylmalonyl-CoA (R02765, EC 5.1.99.1). Catalysed by methylmalonyl-CoA/ethylmalonyl-CoA epimerase: mce (PJJ26_02155).
* Acetoacetyl-CoA => Acetyl-CoA. 2 Acetyl-CoA <=> CoA + Acetoacetyl-CoA (R00238, EC 2.3.1.9). Catalysed by acetyl-CoA C-acetyltransferase: PJJ26_10615.
* 5,10-Methylenetetrahydrofolate => 5-Methyltetrahydrofolate. 5-Methyltetrahydrofolate + NAD+ <=> 5,10-Methylenetetrahydrofolate + NADH + H+ (R07168, EC 1.5.1.54). Catalysed by methylenetetrahydrofolate reductase (NADH): metF (PJJ26_05765).
* Acetate => Acetyl-CoA. ATP + Acetate + CoA <=> AMP + Diphosphate + Acetyl-CoA (R00235, EC 6.2.1.1). Catalysed by acetyl-CoA synthetase: acs (PJJ26_09300).

Modules complete in this genome
* Phosphate acetyltransferase-acetate kinase pathway, acetyl-CoA => acetate (M00579)
